3-deoxy-D-manno-octulosonate biosynthesis in Geovibrio thiophilus

Class: Carbohydrate biosynthesis. Proteins placed by automatic annotation (unreviewed entries).

Sub-pathway: 3-deoxy-D-manno-octulosonate from D-ribulose 5-phosphate
Step 2 of 3: 3-deoxy-8-phosphooctulonate synthase (EC 2.5.1.55). Genes: EP073_13510 (A0A410K1X7)
  D-arabinose 5-phosphate + phosphoenolpyruvate + H2O = 3-deoxy-alpha-D-manno-2-octulosonate-8-phosphate + phosphate [RHEA:14053]
